# Riboflavin metabolism - Pantoea piersonii
KEGG pathway kpie00740
Organism: Pantoea piersonii (Prokaryotes > Bacteria > Enterobacteria > Pantoea)
Genes are placed on KEGG's reference pathway by orthology. The organism may not use every step.
Class: Metabolism > Metabolism of cofactors and vitamins

[Riboflavin biosynthesis, plants and bacteria, GTP => riboflavin/FMN/FAD (module M00125, complete in this genome)]
1) GTP => 2,5-Diamino-6-(5-phospho-D-ribosylamino)pyrimidin-4(3H)-one. GTP + 4 H2O <=> Formate + 2,5-Diamino-6-(5-phospho-D-ribosylamino)pyrimidin-4(3H)-one + 2 Orthophosphate (R00425, EC 3.5.4.25). Catalysed by GTP cyclohydrolase II: ribA (N5580_08045).
2) 2,5-Diamino-6-(5-phospho-D-ribosylamino)pyrimidin-4(3H)-one => 5-Amino-6-(5'-phosphoribosylamino)uracil. 2,5-Diamino-6-(5-phospho-D-ribosylamino)pyrimidin-4(3H)-one + H2O <=> 5-Amino-6-(5'-phosphoribosylamino)uracil + Ammonia (R03459, EC 3.5.4.26). Catalysed by diaminohydroxyphosphoribosylaminopyrimidine deaminase / 5-amino-6-(5-phosphoribosylamino)uracil reductase: ribD (N5580_13810).
3) 5-Amino-6-(5'-phosphoribosylamino)uracil => 5-Amino-6-(5'-phospho-D-ribitylamino)uracil. 5-Amino-6-(5'-phospho-D-ribitylamino)uracil + NADP+ <=> 5-Amino-6-(5'-phosphoribosylamino)uracil + NADPH + H+ (R03458, EC 1.1.1.193). Catalysed by diaminohydroxyphosphoribosylaminopyrimidine deaminase / 5-amino-6-(5-phosphoribosylamino)uracil reductase: ribD.
4) 5-Amino-6-(5'-phospho-D-ribitylamino)uracil => 5-Amino-6-(1-D-ribitylamino)uracil. 5-Amino-6-(5'-phospho-D-ribitylamino)uracil + H2O <=> 5-Amino-6-(1-D-ribitylamino)uracil + Orthophosphate (R07280, EC 3.1.3.104). Catalysed by FMN hydrolase / 5-amino-6-(5-phospho-D-ribitylamino)uracil phosphatase: N5580_12840; FMN hydrolase / 5-amino-6-(5-phospho-D-ribitylamino)uracil phosphatase: yigB (N5580_17355).
5) New starting compound: D-Ribulose 5-phosphate => L-3,4-Dihydroxybutan-2-one 4-phosphate. D-Ribulose 5-phosphate <=> L-3,4-Dihydroxybutan-2-one 4-phosphate + Formate (R07281, EC 4.1.99.12). Catalysed by 3,4-dihydroxy 2-butanone 4-phosphate synthase: ribB (N5580_02605).
6) 5-Amino-6-(1-D-ribitylamino)uracil + L-3,4-Dihydroxybutan-2-one 4-phosphate => 6,7-Dimethyl-8-(D-ribityl)lumazine. 5-Amino-6-(1-D-ribitylamino)uracil + L-3,4-Dihydroxybutan-2-one 4-phosphate <=> 6,7-Dimethyl-8-(D-ribityl)lumazine + 2 H2O + Orthophosphate (R04457, EC 2.5.1.78). Catalysed by 6,7-dimethyl-8-ribityllumazine synthase: ribE (N5580_13805).
7) 6,7-Dimethyl-8-(D-ribityl)lumazine => Riboflavin. 2 6,7-Dimethyl-8-(D-ribityl)lumazine <=> Riboflavin + 5-Amino-6-(1-D-ribitylamino)uracil (R00066, EC 2.5.1.9). Catalysed by riboflavin synthase: N5580_09735.
8) Riboflavin => FMN. ATP + Riboflavin <=> ADP + FMN (R00549, EC 2.7.1.26). Catalysed by riboflavin kinase / FMN adenylyltransferase: ribF (N5580_15440).
9) FMN => FAD. ATP + FMN <=> Diphosphate + FAD (R00161, EC 2.7.7.2). Catalysed by riboflavin kinase / FMN adenylyltransferase: ribF.

[Further reactions]
  FMN => Riboflavin. FMN + H2O <=> Riboflavin + Orthophosphate (R00548, EC 3.1.3.102, 3.1.3.2). Catalysed by 4-phytase / acid phosphatase: N5580_12010; FMN hydrolase / 5-amino-6-(5-phospho-D-ribitylamino)uracil phosphatase: N5580_12840; FMN hydrolase / 5-amino-6-(5-phospho-D-ribitylamino)uracil phosphatase: yigB.
  Riboflavin => Reduced riboflavin. Reduced riboflavin + NADP+ <=> Riboflavin + NADPH + H+ (R05707, EC 1.5.1.41). Catalysed by NAD(P)H-flavin reductase: fre (N5580_17205).
  FMN => Reduced FMN. Reduced FMN + NAD+ <=> FMN + NADH + H+ (R05705, EC 1.5.1.36, 1.5.1.39, 1.5.1.41). Catalysed by NAD(P)H-flavin reductase: fre; FMN reductase [NAD(P)H]: N5580_09200; flavin-dependent trigonelline monooxygenase, reductase component: N5580_20210.
  Dimethylallyl phosphate + Reduced FMN => Prenylated FMNH2. Dimethylallyl phosphate + Reduced FMN <=> Prenylated FMNH2 + Orthophosphate (R11225, EC 2.5.1.129). Catalysed by flavin prenyltransferase: N5580_05370.
  FMN => Reduced FMN. Reduced FMN + NADP+ <=> FMN + NADPH + H+ (R05706, EC 1.5.1.38, 1.5.1.39). Catalysed by FMN reductase: ssuE (N5580_11415); FMN reductase [NAD(P)H]: N5580_09200.
  Riboflavin => Reduced riboflavin. Reduced riboflavin + NAD+ <=> Riboflavin + NADH + H+ (R09750, EC 1.5.1.41). Catalysed by NAD(P)H-flavin reductase: fre.
  FAD => FADH2. FADH2 + NAD+ <=> FAD + NADH + H+ (R09748, EC 1.5.1.36). Catalysed by flavin-dependent trigonelline monooxygenase, reductase component: N5580_20210.
  Dimethylallyl diphosphate => Dimethylallyl phosphate. Dimethylallyl diphosphate + H2O <=> Dimethylallyl phosphate + Orthophosphate (R12896, EC 3.6.1.-). Catalysed by ADP-ribose diphosphatase: nudF (N5580_02635), N5580_09095; phosphatase NudJ: N5580_10620.
  Prenol => Dimethylallyl phosphate. Prenol + ATP <=> Dimethylallyl phosphate + ADP (R12897, EC 2.7.1.-). Catalysed by hydroxyethylthiazole kinase: thiM (N5580_05945).

[Modules complete in this genome]
  Riboflavin biosynthesis, plants and bacteria, GTP => riboflavin/FMN/FAD (M00125)
